A KEGG organism pathway
Organism: Ostreococcus lucimarinus (Eukaryotes > Plants > Green algae > Mamiellophyceae)
Derived from the reference map by orthology, which does not show that the pathway is active here.

## Interactions and regulation (reference wiring, genes placed by orthology)
OSTLU_43645 [MMAB] activates Cob(II)alamin by binding.
Cob(II)alamin binds OSTLU_34586 [MMADHC].
Cob(II)alamin activates OSTLU_34586 [MMADHC] by binding.
OSTLU_34586 [MMADHC] changes state to Cob(II)alamin.

## Genes
OSTLU_27024: predicted protein [K14617]
OSTLU_34586: predicted protein [K26006]
OSTLU_43645: predicted protein [K00798; EC 2.5.1.17]
metH (OSTLU_45056): B12 dependent methionine synthase [K00548; EC 2.1.1.13]

Name of this pathway: Cobalamin transport and metabolism - Ostreococcus lucimarinus
KEGG pathway olu04980
Class: Organismal Systems > Digestive system
